Guanine degradation in Acinetobacter gyllenbergii CIP 110306 = MTCC 11365

Class: Purine metabolism. Proteins placed by automatic annotation (unreviewed entries).

Sub-pathway: xanthine from guanine
Step 1 of 1: guanine deaminase (EC 3.5.4.3). Genes: F957_00034 (A0A829HMN3)
  guanine + H2O + H(+) = xanthine + NH4(+) [RHEA:14665]
